Organism: Staphylococcus aureus subsp. aureus NCTC 8325. Proteins placed by automatic annotation (unreviewed entries).

Other members. Genes: SAOUHSC_01849 (Q2G292)

Pathway: acetoin degradation (ketone degradation) in Staphylococcus aureus subsp. aureus NCTC 8325.
